One subsystem of 2697499.4 (emmamglass/ProbioticsAndWomensHealth), a genome-scale metabolic model of Dietzia massiliensis: 4 reactions and 5 genes.
The model file names no subsystems; reactions are grouped by the subsystem or pathway that their identifiers have in BiGG, VMH, KEGG or MetaCyc, so a group may be only a fragment of its pathway.
Gene identifiers with a prefix, such as dit:C3V38_01250, appear to be sequence matches in KEGG and can belong to other species.

- Itaconate + ATP + CoA <-> Itaconyl-CoA + ADP + Phosphate in the cytosol. Itaconate--CoA ligase (ADP-forming) (EC 6.2.1.5), encoded by dit:C3V38_01250 or dit:C3V38_01255.
- Succinyl-CoA + Itaconate <-> Succinate + Itaconyl-CoA in the cytosol. Succinyl-CoA:citramalate CoA-transferase (EC 2.8.3.20, 2.8.3.7), encoded by sfk:KY5_1012 or actn:L083_5712.
- S-Citramalate + Succinyl-CoA <-> L-Citramalyl-CoA + Succinate in the cytosol. Succinyl-CoA:citramalate CoA-transferase (EC 2.8.3.7), encoded by sfk:KY5_1012 or actn:L083_5712.
- L-Citramalyl-CoA <-> H2O + Itaconyl-CoA in the cytosol. (3S)-Citramalyl-Coa Hydro-Lyase (Itaconyl-Coa-Forming) (EC 4.2.1.56), encoded by moy:CVS54_01932.

Genes: dit:C3V38_01250, dit:C3V38_01255, sfk:KY5_1012, actn:L083_5712, moy:CVS54_01932

Subsystem: C5-Branched dibasic acid metabolism